GDP-alpha-D-mannose biosynthesis in Cryoendolithus antarcticus

Class: Nucleotide-sugar biosynthesis. Proteins placed by automatic annotation (unreviewed entries).

Sub-pathway: alpha-D-mannose 1-phosphate from D-fructose 6-phosphate
Step 1 of 2: mannose-6-phosphate isomerase (EC 5.3.1.8). Genes: B0A48_08496 (A0A1V8T5V6), B0A48_04271 (A0A1V8TEW2)
  D-mannose 6-phosphate = D-fructose 6-phosphate [RHEA:12356]
Step 2 of 2: phosphomannomutase (EC 5.4.2.8). Genes: B0A48_07111 (A0A1V8T803), B0A48_05866 (A0A1V8TC66)
  alpha-D-mannose 1-phosphate = D-mannose 6-phosphate [RHEA:11140]

Sub-pathway: GDP-alpha-D-mannose from alpha-D-mannose 1-phosphate (GTP route)
Step 1 of 1: mannose-1-phosphate guanylyltransferase (EC 2.7.7.13). Genes: B0A48_01609 (A0A1V8TIU2)
  alpha-D-mannose 1-phosphate + GTP + H(+) = GDP-alpha-D-mannose + diphosphate [RHEA:15229]
